Hopanoid biosynthesis in Micromonospora endophytica

Class: Secondary metabolite biosynthesis. Proteins placed by automatic annotation (unreviewed entries).

Other members. Genes: C1I93_17835 (A0A2W2CYK8)
